L-ascorbate biosynthesis in Thermomonospora cellulosilytica

Class: Cofactor biosynthesis. Proteins placed by automatic annotation (unreviewed entries).

Other members. Genes: HNR21_003406 (A0A7W3MZ21)
